EMBL GEMs Erwinia tracheiphila PSU 1: Valine, leucine, and isoleucine metabolism
Organism: Erwinia tracheiphila PSU 1
16 reactions and 16 genes.
The model file names no subsystems; reactions are grouped by the subsystem or pathway that their identifiers have in BiGG, VMH, KEGG or MetaCyc, so a group may be only a fragment of its pathway.

1. Dihydroxy-acid dehydratase (2,3-dihydroxy-3-methylbutanoate) (DHAD1), EC 4.2.1.9
   (R)-2,3-Dihydroxy-3-methylbutanoate => 3-Methyl-2-oxobutanoate + H2O  (cytosol)
   Genes: WP_016191548.1

2. 2-isopropylmalate synthase (IPPS), EC 2.3.3.13
   3-Methyl-2-oxobutanoate + Acetyl-CoA + H2O => 3-Carboxy-3-hydroxy-4-methylpentanoate + Coenzyme A + H+  (cytosol)
   Genes: WP_016190952.1

3. 2-isopropylmalate hydratase (IPPMIb), EC 4.2.1.33
   2-Isopropylmaleate + H2O <=> 3-Carboxy-3-hydroxy-4-methylpentanoate  (cytosol)
   Genes: WP_016190949.1 and WP_016190950.1

4. Valine transaminase (VALTA), EC 2.6.1.6
   2-Oxoglutarate + L-Valine <=> 3-Methyl-2-oxobutanoate + L-Glutamate  (cytosol)
   Genes: WP_016191549.1

5. Valine-pyruvate aminotransferase (VPAMTr), EC 2.6.1.66
   3-Methyl-2-oxobutanoate + L-Alanine => Pyruvate + L-Valine  (cytosol)
   Genes: WP_016189808.1 or WP_016192435.1

6. 2-aceto-2-hydroxybutanoate synthase (ACHBS), EC 2.2.1.6
   2-Oxobutanoate + H+ + Pyruvate => (S)-2-Aceto-2-hydroxybutanoate + CO2  (cytosol)
   Genes: (WP_016190953.1 and WP_016190954.1) or (WP_016191550.1 and WP_016191551.1)

7. Ketol-acid reductoisomerase (2-Acetolactate) (KARA2), EC 1.1.1.86
   (S)-2-Aceto-2-hydroxybutanoate + H+ + Nicotinamide adenine dinucleotide phosphate - reduced <=> (R)-2,3-Dihydroxy-3-methylpentanoate + Nicotinamide adenine dinucleotide phosphate  (cytosol)
   Genes: WP_016191545.1

8. Dihydroxy-acid dehydratase (2,3-dihydroxy-3-methylpentanoate) (DHAD2), EC 4.2.1.9
   (R)-2,3-Dihydroxy-3-methylpentanoate => (S)-3-Methyl-2-oxopentanoate + H2O  (cytosol)
   Genes: WP_016191548.1

9. Isoleucine transaminase (ILETA), EC 2.6.1.42
   2-Oxoglutarate + L-Isoleucine <=> (S)-3-Methyl-2-oxopentanoate + L-Glutamate  (cytosol)
   Genes: WP_016191549.1

10. Leucine transaminase (irreversible) (LEUTAi), EC 2.6.1.67
   4-Methyl-2-oxopentanoate + L-Glutamate => 2-Oxoglutarate + L-Leucine  (cytosol)
   Genes: WP_016191549.1 or WP_040465461.1

11. Acetolactate synthase (ACLS), EC 2.2.1.6
   H+ + 2 Pyruvate => (S)-2-Acetolactate + CO2  (cytosol)
   Genes: (WP_016190953.1 and WP_016190954.1) or (WP_016191550.1 and WP_016191551.1)

12. Ketol-acid reductoisomerase (2,3-dihydroxy-3-methylbutanoate) (KARA1), EC 1.1.1.86
   (R)-2,3-Dihydroxy-3-methylbutanoate + Nicotinamide adenine dinucleotide phosphate <=> (S)-2-Acetolactate + H+ + Nicotinamide adenine dinucleotide phosphate - reduced  (cytosol)
   Genes: WP_016191545.1

13. 3-isopropylmalate dehydrogenase (IPMD), EC 1.1.1.85
   3-Carboxy-2-hydroxy-4-methylpentanoate + Nicotinamide adenine dinucleotide => 3-Carboxy-4-methyl-2-oxopentanoate + H+ + Nicotinamide adenine dinucleotide - reduced  (cytosol)
   Genes: WP_016190951.1

14. 2-Oxo-4-methyl-3-carboxypentanoate decarboxylation (OMCDC), EC 1.1.1.85
   3-Carboxy-4-methyl-2-oxopentanoate + H+ => 4-Methyl-2-oxopentanoate + CO2  (cytosol)
   Genes: WP_016190951.1 (can also be spontaneous)

15. 3-isopropylmalate dehydratase (IPPMIa), EC 4.2.1.33
   3-Carboxy-2-hydroxy-4-methylpentanoate <=> 2-Isopropylmaleate + H2O  (cytosol)
   Genes: WP_016190949.1 and WP_016190950.1

16. L-threonine deaminase (THRD_L), EC 4.3.1.19
   L-Threonine => 2-Oxobutanoate + Ammonium  (cytosol)
   Genes: WP_016191547.1 or WP_016192647.1

Genes: WP_016190953.1, WP_016190954.1, WP_016191550.1, WP_016191551.1, WP_016191548.1, WP_016191549.1, WP_016190951.1, WP_016190949.1, WP_016190950.1, WP_016190952.1, WP_016191545.1, WP_040465461.1, WP_016191547.1, WP_016192647.1, WP_016189808.1, WP_016192435.1